Glycerophospholipid metabolism in Dialister micraerophilus DSM 19965

Class: Membrane lipid metabolism. Proteins placed by automatic annotation (unreviewed entries).

Member: glycerol-3-phosphate dehydrogenase [NAD(P)(+)] (EC 1.1.1.94); glycerol-3-phosphate dehydrogenase (NAD(+)) (EC 1.1.1.8). Genes: gpsA (HMPREF9083_0376, F2BW09)
  sn-glycerol 3-phosphate + NAD(+) = dihydroxyacetone phosphate + NADH + H(+) [RHEA:11092]
  sn-glycerol 3-phosphate + NADP(+) = dihydroxyacetone phosphate + NADPH + H(+) [RHEA:11096]
